Pathway: glycolysis/gluconeogenesis pathway
Species: Chinchilla lanigera
Database: Rat Genome Database Pathway Ontology annotations
Description: Those metabolic reactions involved in the energy-yielding conversion of glucose to pyruvate or in the formation of glucose from non-carbohydrate precursors such as pyruvate, lactate, citric acid cycle intermediates, the carbon skeleton of many amino acids. While many enzymes are shared by the two pathways, a few steps are carried out by pathway-specific enzymes. The two pathways are independently regulated.
Identifier: PW:0000025
Parent terms: is a glucose metabolic pathway
Child terms with annotated genes: glycolysis pathway (27); gluconeogenesis pathway (30)
Evidence codes: ISO sequence orthology

Genes annotated directly (4):
- Fbp1 (fructose-bisphosphatase 1): ISO PMID:14342527
- Pfkl (phosphofructokinase, liver type): ISO PMID:14342527
- Pck1 (phosphoenolpyruvate carboxykinase 1): ISO PMID:16125296
- Mlxipl (MLX interacting protein like): ISO PMID:11724780

Further genes annotated to more specific terms (38):
Aldoa Aldob Bpgm Eno1 Eno2 Fbp2 G6pc1 G6pc3 Galm Gapdh Gck Got1 Got2 Gpi Hk1 Hk2 Hk3 Mdh2 Mpc1 Pank1 Pc Pck2 Pfkfb1 Pfkfb2 Pfkfb3
Pfkfb4 Pfkm Pfkp Pgam1 Pgam2 Pgk1 Pgm1 Pklr Pkm Slc25a11 Slc2a2 Slc37a4 Tpi1
